Pathway: RNA polymerase - Rhodoferax ferrireducens
KEGG pathway rfr03020
Organism: Rhodoferax ferrireducens (Prokaryotes > Bacteria > Betaproteobacteria > Rhodoferax)
Derived from the reference map by orthology, which does not show that the pathway is active here.
Class: Genetic Information Processing > Transcription

Genes:
Rfer_3592: DNA-directed RNA polymerase, beta subunit [K03043; EC 2.7.7.6]
Rfer_3591: DNA-directed RNA polymerase, subunit beta-prime [K03046; EC 2.7.7.6]
Rfer_4217: DNA-directed RNA polymerase, alpha subunit [K03040; EC 2.7.7.6]
Rfer_3148: DNA-directed RNA polymerase, omega subunit [K03060; EC 2.7.7.6]
